L-phenylalanine biosynthesis in Gordonibacter massiliensis (ex Traore et al. 2017)

Class: Amino-acid biosynthesis. Proteins placed by automatic annotation (unreviewed entries).

Sub-pathway: phenylpyruvate from prephenate
Step 1 of 1: prephenate dehydratase (EC 4.2.1.51). Genes: pheA (H7313_12345, A0A842JDQ2)
  prephenate + H(+) = 3-phenylpyruvate + CO2 + H2O [RHEA:21648]
